A KEGG organism pathway
Organism: Cutibacterium avidum (Prokaryotes > Bacteria > Actinomycetota > Cutibacterium)
Projected from a reference pathway through KEGG orthologs, so not all of it need apply to this organism.

[Reactions]
Dolichyl phosphate D-mannose + [Protein]-L-serine <=> Dolichyl phosphate + G13027 (R07620, EC 2.4.1.109). Catalysed by dolichyl-phosphate-mannose-protein mannosyltransferase: PALO_08165.

Name of this pathway: Other types of O-glycan biosynthesis - Cutibacterium avidum
KEGG pathway pra00514
Class: Metabolism > Glycan biosynthesis and metabolism
